Pathway: Bacterial secretion system - Burkholderia lata
KEGG pathway bur03070
Organism: Burkholderia lata (Prokaryotes > Bacteria > Betaproteobacteria > Burkholderia)
The steps and any description are KEGG's general ones. This genome's genes are matched to them by orthology.
Class: Environmental Information Processing > Membrane transport

Genes
* Bcep18194_B1841: outer membrane efflux protein [K12340]
* Bcep18194_B1054: outer membrane efflux protein [K12340]
* Bcep18194_A3244: type II and III secretion system protein [K02453]
* Bcep18194_A3241: hypothetical protein [K02452]
* Bcep18194_B1072: hypothetical protein [K02452]
* Bcep18194_B1071: General secretion pathway protein F [K02455]
* Bcep18194_A3242: General secretion pathway protein F [K02455]
* Bcep18194_B1073: General secretion pathway protein G [K02456]
* Bcep18194_A3240: General secretion pathway protein G [K02456]
* Bcep18194_A3239: General secretion pathway protein H [K02457]
* Bcep18194_B1074: General secretion pathway protein H [K02457]
* Bcep18194_B1063: General secretion pathway protein I [K02458]
* Bcep18194_A3238: General secretion pathway protein I [K02458]
* Bcep18194_A3237: putative general secretion pathway protein J [K02459]
* Bcep18194_B1064: Type II secretory pathway component PulJ [K02459]
* Bcep18194_A3236: General secretion pathway protein K [K02460]
* Bcep18194_B1081: General secretion pathway protein K [K02460]
* Bcep18194_A3235: General secretion pathway L protein [K02461]
* Bcep18194_A3234: General secretion pathway M protein [K02462]
* Bcep18194_A3243: type II secretion system protein E (GspE) [K02454; EC 7.4.2.8]
* Bcep18194_A3808: SecD export membrane protein [K03072]
* Bcep18194_A3807: protein translocase subunit secF [K03074]
* Bcep18194_A3433: protein translocase subunit secE/sec61 gamma [K03073]
* Bcep18194_A5578: protein translocase subunit secG [K03075]
* Bcep18194_A3467: protein translocase subunit secY/sec61 alpha [K03076]
* Bcep18194_A3809: protein translocase subunit yajC [K03210]
* Bcep18194_A6520: protein translocase subunit yidC [K03217]
* Bcep18194_A3654: protein translocase subunit secA [K03070; EC 7.4.2.8]
* Bcep18194_A6139: signal recognition particle-docking protein FtsY [K03110]
* Bcep18194_A6183: protein translocase subunit secB [K03071]
* Bcep18194_A3675: signal recognition particle subunit FFH/SRP54 (srp54) [K03106; EC 3.6.5.4]
* Bcep18194_A3534: Twin-arginine translocation protein TatA/E [K03116]
* Bcep18194_A3535: Twin-arginine translocation protein TatB [K03117]
* Bcep18194_A3536: Sec-independent protein translocase TatC [K03118]
* Bcep18194_B0859: hypothetical protein [K03194]
* Bcep18194_A3549: Rhs element Vgr protein [K11904]
* Bcep18194_B1826: Rhs family protein [K11904]
* Bcep18194_B1827: Rhs element Vgr protein [K11904]
* Bcep18194_B1581: Rhs element Vgr protein [K11904]
* Bcep18194_B0646: Rhs element Vgr protein [K11904]
* Bcep18194_A4023: Rhs element Vgr protein [K11904]
* Bcep18194_A4099: Rhs element Vgr protein [K11904]
* Bcep18194_A3567: Rhs element Vgr protein [K11904]
* Bcep18194_B0985: Rhs element Vgr protein [K11904]
* Bcep18194_A5512: Rhs element Vgr protein [K11904]
* Bcep18194_B2999: Rhs element Vgr protein [K11904]
* Bcep18194_C7609: Rhs element Vgr protein [K11904]
* Bcep18194_C7612: Rhs element Vgr protein [K11904]
* Bcep18194_A3561: protein of unknown function DUF796 [K11903]
* Bcep18194_B0982: protein of unknown function DUF796 [K11903]
* Bcep18194_A3958: protein of unknown function DUF796 [K11903]
* Bcep18194_B1595: conserved hypothetical protein [K11906]
* Bcep18194_A3557: conserved hypothetical protein [K11906]
* Bcep18194_B0983: conserved hypothetical protein [K11906]
* Bcep18194_B1823: conserved hypothetical protein [K11891]
* Bcep18194_B0992: conserved hypothetical protein [K11891]
* Bcep18194_B1592: conserved hypothetical protein [K11891]
* Bcep18194_A3575: conserved hypothetical protein [K11891]
* Bcep18194_B0991: outer membrane protein, OmpA/MotB family [K11892]
* Bcep18194_B1593: outer membrane protein, OmpA/MotB family [K11892]
* Bcep18194_A3555: conserved hypothetical protein [K11892]
* Bcep18194_B1824: conserved hypothetical protein [K11892]
* Bcep18194_B0993: outer membrane protein, OmpA/MotB family [K11892]
* Bcep18194_A3565: Chaperonin clpA/B/, ATPase [K11907]
* Bcep18194_B1582: AAA ATPase, Clp [K11907]
* Bcep18194_B0979: AAA ATPase, Clp [K11907]
